RNA processing > RNA 3'-end processing > mRNA polyadenylation > poly(A) RNA polymerase activity > poly(A) RNA polymerase
Chlamydomonas reinhardtii, MapMan bin assignment (PLAZA 5.0)

Identifier: 16.3.1.1.1
Parent bin: RNA processing > RNA 3'-end processing > mRNA polyadenylation > poly(A) RNA polymerase activity

Genes assigned to this bin (1):
- CHLRE_10g433750v5 (uncharacterized protein)
